Organism: Glycine max
Source: MapMan bin assignment (PLAZA 5.0)

Genes assigned to this bin (2):
- LOC100794304 (SUMO-activating enzyme subunit 2)
- LOC100779926 (SUMO-activating enzyme subunit 2)

MapMan bin: Protein homeostasis > ubiquitin-proteasome system > ubiquitin-fold protein conjugation > SUMO conjugation (sumoylation) > SUMO activating E1 heterodimer > large component SAE2
Identifier: 19.2.2.2.2.2
Parent bin: Protein homeostasis > ubiquitin-proteasome system > ubiquitin-fold protein conjugation > SUMO conjugation (sumoylation) > SUMO activating E1 heterodimer
